# Exopolysaccharide biosynthesis - Leishmania martiniquensis
KEGG pathway lmat00543
Organism: Leishmania martiniquensis (Eukaryotes > Protists > Euglenozoa > Kinetoplasts)
The steps and any description are KEGG's general ones. This genome's genes are matched to them by orthology.
Class: Metabolism > Glycan biosynthesis and metabolism

## Genes
* LSCM1_02308 (92512403): serine O-acetyltransferase [K00640; EC 2.3.1.30]
